Regulon: LOC104087976 targets
Species: Nicotiana tomentosiformis
Database: PlantRegMap

Genes with the motif in their promoter (1084):
LOC104092916, LOC104087896, LOC104116957, LOC104100044, LOC104116223, LOC104091852, LOC104089477, LOC104086509, LOC104103859, LOC104098041, LOC104103667, LOC104105645, LOC104091722, LOC104099583, LOC104113069, LOC104086325, LOC104098913, LOC104091641, LOC104105410, LOC104089821, LOC104086017, LOC104118381, LOC104102701, LOC104089582, LOC104099876,
LOC104090631, LOC104109271, LOC104114582, LOC104099421, LOC104105725, LOC104093040, LOC104121529, LOC104084898, LOC104085804, LOC104100833, LOC104107741, LOC104097379, LOC104116974, LOC104097273, LOC104091499, LOC104116326, LOC104103059, LOC104087038, LOC104092173, LOC104105929, LOC104112489, LOC104119441, LOC104108008, LOC104084661, LOC104087156,
LOC104121431, LOC104088949, LOC104106267, LOC104095186, LOC104121518, TRNAK-UUU, LOC104104931, LOC104091136, LOC104112991, LOC104114497, LOC104092370, LOC104094706, LOC104100478, TRNAS-AGA, LOC104107802, LOC104104194, LOC104105780, LOC104090005, LOC104106263, LOC104109164, LOC104117625, LOC104108099, LOC104106386, LOC104084623, LOC104117481,
LOC104114598, LOC104106429, LOC104120324, LOC104092522, LOC104089291, LOC104084699, LOC104107910, LOC104120055, LOC104103146, LOC104094779, LOC104087041, LOC104120056, LOC104107713, LOC104109996, LOC104112595, LOC104085413, LOC104094918, LOC104094094, LOC104103645, LOC104094196, LOC104104085, LOC104100233, LOC104116127, LOC104119851, LOC104099978,
LOC104114380, TRNAT-UGU, LOC104086175, LOC104110893, LOC104094932, LOC104098370, LOC104118298, LOC104101191, LOC104095596, LOC104115383, LOC104099254, LOC104106811, LOC104112309, LOC104108081, LOC104110920, LOC104121546, LOC104117009, LOC104102912, LOC104086097, LOC104087885, LOC104100441, LOC104097251, LOC104115404, LOC104093422, LOC104089262,
LOC104105864, LOC104092032, LOC104087932, LOC104102716, LOC104119937, LOC104094564, LOC104102773, LOC104112888, LOC104100542, LOC104088255, LOC104091578, LOC104085328, LOC104089075, LOC104085642, LOC104112822, LOC104089942, LOC104093340, LOC104090660, LOC104114350, LOC104112706, LOC104091733, LOC104113082, LOC104117824, LOC104108930, LOC104110871,
LOC104096140, LOC104092731, LOC104084451, LOC104106139, LOC104091053, LOC104108056, LOC104114100, LOC104114092, LOC104090930, LOC104107145, LOC104106756, LOC104097982, LOC104118192, LOC104087859, LOC104116432, LOC104103557, LOC104113498, LOC104087618, LOC104109101, LOC104097043, LOC104102743, LOC104109199, LOC104102673, LOC104101454, LOC104090586,
TRNAV-CAC, LOC104107615, LOC104114789, LOC104102188, LOC104099734, LOC104086741, LOC104091336, LOC104107980, LOC104086171, LOC104109466, LOC104089895, LOC104106470, LOC104119844, LOC104100741, LOC104093944, LOC104102869, LOC104116087, LOC104093557, LOC104094219, LOC104100579, LOC104087909, LOC104107938, LOC104115373, LOC104095807, LOC104109298,
LOC104103676, LOC104101589, LOC104098006, LOC104113914, LOC104087086, LOC104112605, LOC104105684, LOC104106190, LOC104102544, LOC104095918, LOC104089835, LOC104107625, TRNAH-GUG, LOC104113407, LOC104095451, LOC104106913, LOC104091807, LOC104115576, LOC104118435, LOC104111152, LOC104115676, LOC104108727, LOC104103726, LOC104116931, LOC104095613,
LOC104089990, LOC104107180, LOC104112046, LOC104093743, LOC104105003, LOC104114317, LOC104106258, LOC104118352, LOC104100670, LOC104116506, LOC104086855, LOC104096486, LOC104090252, LOC104116872, LOC104088331, LOC104118732, LOC104086669, LOC104119718, LOC104106093, LOC104087465, LOC104097880, LOC104085317, LOC104087689, LOC104110867, LOC104109258,
LOC104099186, LOC104106594, LOC104118925, LOC104091629, LOC104099874, LOC104085956, LOC104084732, LOC104108986, LOC104104462, LOC104095510, LOC104113237, LOC104107416, LOC104102662, LOC104104664, LOC104102483, LOC104086261, LOC104117325, LOC104105566, LOC104111233, LOC104117008, LOC104115910, LOC104109107, LOC104108643, LOC104085101, LOC104117674,
LOC104111940, LOC104110270, LOC104101433, LOC104120808, LOC104085868, LOC104092419, LOC104116740, LOC104121599, LOC104095666, LOC104094318, LOC104103382, LOC104099062, LOC104093143, LOC104120489, LOC104114213, LOC104115011, LOC104120641, LOC104112652, LOC104098330, LOC104121515, LOC104092053, LOC104117104, LOC104085751, LOC104095051, LOC104087737,
LOC104090436, LOC104098983, LOC104084655, LOC104118703, LOC104120763, LOC104103637, LOC104100252, LOC104099327, LOC104098266, LOC104095387, LOC104114672, LOC104102676, LOC104118335, LOC104111669, LOC104089979, LOC104091828, LOC104104808, LOC104111471, LOC104121022, LOC104095632, LOC104107908, LOC104120283, LOC104102969, LOC104111147, LOC104089926,
LOC104102715, LOC104103425, LOC104103644, LOC104088937, LOC104103068, LOC104087491, LOC104114934, LOC104101364, LOC104100612, LOC104102873, LOC104117889, LOC104116410, LOC104108728, TRNAC-GCA, LOC104085821, LOC104101736, LOC104094614, LOC104113941, TRNAE-CUC, LOC104110930, LOC104108770, LOC104116256, LOC104111752, LOC104086630, LOC104119751,
LOC104118824, LOC104106336, LOC104111591, LOC104117742, LOC104109931, LOC104120365, LOC104112162, LOC104103811, LOC104110761, LOC104116173, LOC104086524, LOC104087652, LOC104101685, LOC104118989, LOC104089462, LOC104113629, LOC104091717, LOC104121303, LOC104092443, LOC104092703, LOC104103460, LOC104103807, LOC104104074, LOC104114476, LOC104091485,
LOC104101326, LOC104104983, LOC104106628, LOC104092270, LOC104120634, LOC104119778, LOC104097530, LOC104097097, LOC104095835, TRNAR-CCU, LOC104105559, LOC104102347, LOC104121665, LOC104109269, LOC104101565, LOC104103646, LOC104119907, LOC104101405, LOC104108105, LOC104097945, LOC104118611, LOC104093614, LOC104116252, LOC104094761, LOC104085867,
LOC104119969, LOC104105578, LOC104113441, LOC104091322, LOC104091169, LOC104111122, LOC104120742, LOC104118045, LOC104120314, LOC104102414, LOC104099737, LOC104095064, LOC104102444, LOC104084934, LOC104117732, LOC104086132, LOC104118970, LOC104089420, LOC104093273, LOC104086983, LOC104099160, LOC104093662, LOC104121596, LOC104116585, LOC104085876,
LOC104118968, LOC104114389, LOC104117875, LOC104112133, TRNAN-GUU, LOC104112617, LOC104101127, LOC104089066, LOC104091468, LOC104119211, LOC104094280, LOC104094685, LOC104116771, LOC104088138, LOC104119467, LOC104104506, LOC104102841, LOC104095958, LOC104096957, LOC104121153, LOC104116451, LOC104095046, LOC104104148, LOC104090446, LOC104095728,
LOC104089628, LOC104093433, LOC104094725, LOC104084899, LOC104108027, LOC104107305, LOC104104441, LOC104091052, LOC104096967, LOC104088062, LOC104087937, LOC104109886, LOC104089976, LOC104088018, LOC104109601, LOC104105794, LOC104100598, LOC104089102, LOC104104114, LOC104087459, LOC104094813, LOC104088709, LOC104084946, LOC104099742, LOC104086315,
LOC104108262, LOC104107718, LOC104118885, LOC104105538, LOC104097004, LOC104105092, LOC104087188, LOC104104135, LOC104088096, LOC104098082, LOC104119792, LOC104116729, LOC104091088, LOC104103159, LOC104106676, LOC104116633, LOC104109541, LOC104112084, TRNAG-UCC, LOC104118881, LOC104095780, LOC104116051, LOC104105906, LOC104090671, LOC104096573,
LOC104110986, LOC104098721, LOC104098542, LOC104085767, LOC104107243, LOC104099221, LOC104099715, LOC104106492, LOC104085137, LOC104101952, LOC104118677, LOC104107887, LOC104096489, LOC104102218, LOC104095428, LOC104112353, LOC104108918, LOC104120534, LOC104091078, LOC104101001, LOC104118547, LOC104087418, LOC104090596, LOC104107987, LOC104114438,
LOC104112218, LOC104111361, LOC104115157, LOC104117834, LOC104106378, LOC104086553, LOC104091732, LOC104119591, LOC104090435, LOC104097630, LOC104086439, LOC104117796, LOC104108798, LOC104111303, psaI, LOC104111539, LOC104091097, LOC104105109, LOC104086706, LOC104121090, LOC104110860, LOC104094666, LOC104093339, LOC104101416, LOC104117102,
LOC104090179, LOC104119098, LOC104092480, LOC104119815, LOC104100460, LOC104088094, LOC104097223, LOC104100459, LOC104118648, LOC104111700, LOC104115826, LOC104107331, LOC104115278, LOC104093351, LOC104089224, LOC104120832, LOC104120543, LOC104114131, LOC104101414, LOC104111520, LOC104103199, LOC104091427, LOC104119763, LOC104117518, LOC104112930,
LOC104099924, LOC104095924, LOC104106293, LOC104099454, LOC104119892, LOC104116744, LOC104099844, LOC104086557, LOC104094031, LOC104101266, LOC104084499, LOC104111314, LOC104111954, LOC104091242, LOC104097340, LOC104116366, LOC104114186, LOC104091197, LOC104108845, LOC104115044, LOC104120107, LOC104091607, LOC104108196, LOC104110588, LOC104110054,
LOC104114538, LOC104092708, LOC104096587, LOC104118646, LOC104121047, LOC104098608, LOC104102844, LOC104089594, LOC104107722, LOC104108926, LOC104112128, LOC104116031, LOC104108417, LOC104096986, LOC104096048, LOC104089051, LOC104092532, LOC104103073, LOC104093826, LOC104102524, LOC104091066, LOC104107225, LOC104085907, LOC104089014, rpl16,
LOC104108809, LOC104092230, LOC104120479, LOC104094895, LOC104118603, LOC104106261, LOC104088577, LOC104090811, LOC104085725, LOC104097925, LOC104085294, LOC104089688, LOC104086581, LOC104085026, LOC104088015, LOC104113374, LOC104108532, LOC104117707, LOC104111107, LOC104088863, LOC104086197, LOC104120416, LOC104098984, LOC104103072, LOC104088533,
LOC104101635, LOC104110464, LOC104113203, LOC104112862, LOC104103827, LOC104112441, LOC104119349, LOC104089885, LOC104121554, LOC104109985, LOC104111170, LOC104114675, LOC104105107, LOC104107976, LOC104101671, LOC104094722, LOC104117958, LOC104113997, LOC104089328, LOC104114192, LOC104093619, LOC104113849, LOC104097772, LOC104120959, LOC104105713,
LOC104108199, LOC104091051, LOC104086562, LOC104101048, LOC104085686, LOC104093585, LOC104109262, LOC104114457, LOC104097162, LOC104100339, LOC104097815, LOC104115133, LOC104109812, LOC104102452, LOC104090731, LOC104097390, LOC104107734, LOC104120233, LOC104095122, LOC104099700, LOC104103874, LOC104111833, LOC104102327, LOC104089970, LOC104099342,
LOC104092831, LOC104093195, LOC104089825, LOC104113910, LOC104099263, LOC104119596, LOC104110032, LOC104097579, LOC104115544, LOC104108818, LOC104090763, LOC104119212, LOC104088070, LOC104114250, LOC104090220, LOC104101208, LOC104114918, LOC104102508, LOC104100020, LOC104105482, LOC104088938, LOC104117068, LOC104094874, LOC104108201, LOC104092056,
LOC104109128, LOC104098701, LOC104110574, LOC104115821, LOC104085615, LOC104111347, LOC104089401, LOC104115768, LOC104120929, LOC104092863, LOC104108226, LOC104092078, LOC104099259, LOC104116028, LOC104090371, LOC104107905, LOC104086665, LOC104111462, LOC104098286, LOC104106488, TRNAA-UGC, LOC104094448, LOC104113880, LOC104115730, LOC104097326,
LOC104119244, LOC104101548, LOC104088461, LOC104113821, LOC104091251, LOC104105005, LOC104087569, LOC104101345, LOC104118349, LOC104102956, LOC104117670, LOC104087469, LOC104090466, LOC104094717, LOC104110382, LOC104115923, LOC104111560, LOC104095222, LOC104092338, LOC104098791, LOC104106110, LOC104120336, LOC104085357, LOC104109151, LOC104087888,
LOC104121657, LOC104091804, LOC104116351, LOC104113932, LOC104091315, LOC104115430, LOC104112171, LOC104103022, LOC104105590, LOC104101413, LOC104087803, LOC104117218, LOC104115659, LOC104110809, LOC104096628, LOC104114391, LOC104115021, LOC104096730, LOC104087361, LOC104085508, LOC104113988, LOC104091559, LOC104115743, LOC104113282, LOC104108007,
LOC104086306, LOC104105759, LOC104084556, LOC104090313, LOC104120950, LOC104121708, LOC104093728, LOC104102803, LOC104086908, LOC104104315, LOC104111080, LOC104090171, LOC104116638, LOC104116549, LOC104109336, LOC104109788, LOC104107875, LOC104097007, LOC104106330, LOC104092184, LOC104101344, LOC104101438, LOC104098166, LOC104112759, LOC104118313,
LOC104109815, LOC104096589, LOC104098571, LOC104103274, LOC104119658, LOC104100132, LOC104101771, LOC104088349, LOC104094085, LOC104087521, LOC104116787, LOC104102247, LOC104103046, LOC104104110, LOC104090309, LOC104105995, LOC104090750, LOC104111522, LOC104103315, LOC104103534, LOC104094174, LOC104084795, LOC104103820, LOC104110933, LOC104112033,
LOC104106966, LOC104112568, LOC104098296, LOC104096051, LOC104103791, LOC104112111, LOC104115181, LOC104117074, LOC104115786, LOC104105960, LOC104086403, LOC104100873, LOC104102194, LOC104096372, LOC104115394, LOC104099250, LOC104101396, LOC104106028, LOC104090376, LOC104097225, LOC104104879, LOC104101314, LOC104106590, LOC104106846, LOC104111857,
LOC104111421, LOC104088905, LOC104097211, LOC104115182, LOC104105484, LOC104116558, LOC104091154, LOC104101506, LOC104089385, LOC104096139, LOC104098394, LOC104112699, LOC104110397, LOC104093286, LOC104110114, LOC104100126, LOC104100540, LOC104115481, LOC104088161, LOC104111755, LOC104110188, LOC104086723, LOC104110113, LOC104100533, LOC104112053,
LOC104092954, LOC104112874, LOC104097311, LOC104106114, LOC104085849, LOC104087109, LOC104115669, LOC104085862, LOC104093926, LOC104087217, LOC104109920, LOC104107664, LOC104096963, LOC104116082, LOC104095190, LOC104094416, LOC104109603, LOC104108319, LOC104112123, LOC104095707, LOC104093238, LOC104104867, LOC104085196, LOC104102067, LOC104108565,
LOC104111067, LOC104094207, LOC104115055, LOC104086561, LOC104085938, LOC104108006, LOC104120775, LOC104108074, LOC104102492, LOC104104065, LOC104110094, LOC104099368, LOC104091595, LOC104111342, LOC104109301, LOC104112419, LOC104106218, LOC104092000, LOC104108078, LOC104089255, LOC104094983, LOC104087282, LOC104090135, LOC104121196, LOC104091685,
LOC104118239, LOC104098920, LOC104095893, LOC104119857, LOC104099175, LOC104097483, LOC104089340, LOC104094480, LOC104085208, LOC104086980, LOC104084924, LOC104097709, LOC104107330, LOC104110452, LOC104110296, TRNAR-ACG, LOC104107543, LOC104091661, LOC104107822, TRNAK-CUU, LOC104090748, LOC104115623, LOC104110948, LOC104113952, LOC104105668,
LOC104118512, LOC104090339, LOC104094875, LOC104114738, LOC104105312, LOC104095185, LOC104091048, LOC104105937, LOC104085324, LOC104105996, LOC104112703, LOC104085034, LOC104087544, LOC104117679, LOC104085995, LOC104115780, LOC104096561, LOC104116772, LOC104087589, LOC104098890, LOC104116401, LOC104094372, LOC104098047, LOC104101257, LOC104106388,
LOC104097741, LOC104113656, LOC104116123, LOC104106245, LOC104107227, LOC104119108, LOC104106733, LOC104114706, LOC104101890, LOC104092225, LOC104091999, LOC104112502, LOC104117734, LOC104102635, LOC104099823, LOC104094845, LOC104110774, LOC104107587, LOC104094499, LOC104106742, LOC104116249, LOC104093762, LOC104117234, LOC104087578, LOC104117801,
LOC104088956, LOC104112000, LOC104120628, LOC104120673, LOC104097833, LOC104089039, LOC104100629, LOC104094479, LOC104112601, LOC104121105, LOC104121316, LOC104092471, LOC104091225, LOC104102703, LOC104094634, LOC104101687, LOC104102590, LOC104093512, LOC104094607, LOC104100455, LOC104120135, TRNAG-CCC, LOC104088293, LOC104089446, LOC104114820,
LOC104090096, LOC104119038, LOC104098473, LOC104107201, LOC104085874, LOC104100386, LOC104097952, LOC104098083, LOC104099770, LOC104115477, LOC104115472, LOC104107528, LOC104117622, LOC104087009, LOC104086803, LOC104120486, LOC104118364, LOC104093133, LOC104084592, LOC104117910, LOC104085835, LOC104115114, LOC104088118, LOC104105716, LOC104092730,
LOC104093365, LOC104102554, LOC104112326, LOC104108546, LOC104086670, LOC104105379, LOC104117580, LOC104087683, LOC104119811
